Organism: Devosia ginsengisoli. Proteins placed by automatic annotation (unreviewed entries).

Sub-pathway: isopentenyl diphosphate from 1-deoxy-D-xylulose 5-phosphate
Step 3 of 6: 4-(cytidine 5'-diphospho)-2-C-methyl-D-erythritol kinase (EC 2.7.1.148). Genes: ispE (FPZ08_01005, A0A5B8LMF8)
  4-CDP-2-C-methyl-D-erythritol + ATP = 4-CDP-2-C-methyl-D-erythritol 2-phosphate + ADP + H(+) [RHEA:18437]
Step 4 of 6: 2-C-methyl-D-erythritol 2,4-cyclodiphosphate synthase (EC 4.6.1.12); 2-C-methyl-D-erythritol 4-phosphate cytidylyltransferase (EC 2.7.7.60). Genes: ispDF (FPZ08_05570, A0A5B8LSN5)
  4-CDP-2-C-methyl-D-erythritol 2-phosphate = 2-C-methyl-D-erythritol 2,4-cyclic diphosphate + CMP [RHEA:23864]
  2-C-methyl-D-erythritol 4-phosphate + CTP + H(+) = 4-CDP-2-C-methyl-D-erythritol + diphosphate [RHEA:13429]
Step 5 of 6: (E)-4-hydroxy-3-methylbut-2-enyl-diphosphate synthase (flavodoxin) (EC 1.17.7.3). Genes: ispG (FPZ08_14165, A0A5B8LWN0)
  (2E)-4-hydroxy-3-methylbut-2-enyl diphosphate + oxidized [flavodoxin] + H2O + 2 H(+) = 2-C-methyl-D-erythritol 2,4-cyclic diphosphate + reduced [flavodoxin] [RHEA:43604]
Step 6 of 6: 4-hydroxy-3-methylbut-2-enyl diphosphate reductase (EC 1.17.7.4). Genes: ispH (FPZ08_01065, A0A5B8LYK7)
  isopentenyl diphosphate + 2 oxidized [2Fe-2S]-[ferredoxin] + H2O = (2E)-4-hydroxy-3-methylbut-2-enyl diphosphate + 2 reduced [2Fe-2S]-[ferredoxin] + 2 H(+) [RHEA:24488]
  dimethylallyl diphosphate + 2 oxidized [2Fe-2S]-[ferredoxin] + H2O = (2E)-4-hydroxy-3-methylbut-2-enyl diphosphate + 2 reduced [2Fe-2S]-[ferredoxin] + 2 H(+) [RHEA:24825]

Pathway: isopentenyl diphosphate biosynthesis via DXP pathway (isoprenoid biosynthesis) in Devosia ginsengisoli.
